One subsystem of AGORA2 Streptococcus thermophilus ND03, a genome-scale metabolic model of Streptococcus thermophilus ND03, version 2.01: 10 reactions and 22 genes.

1. Fructose-2, 6-Bisphosphate 2-Phosphatase, EC 3.1.3.46
   beta-D-fructofuranose 2,6-bisphosphate(4-) + H2O => D-Fructose 6-phosphate + phosphate  (cytosol)
   Genes: WP_024009891.1 or STND_RS04715 or WP_014607881.1 or STND_RS04720

2. Mannose-6-Phosphate Isomerase, EC 5.3.1.8
   D-Mannose 6-phosphate <=> D-Fructose 6-phosphate  (cytosol)
   Genes: WP_024704290.1 or STND_RS06410 or manA [WP_011226534.1] or STND_RS06415 or STND_RS08195 or WP_014621760.1

3. Fucokinase, EC 2.7.1.52
   ATP + L-fucose => ADP + L-Fucose 1-phosphate + H+  (cytosol)
   Genes: WP_014608013.1 or STND_RS02180

4. Hexokinase (D-Mannose:ATP), EC 2.7.1.1, 2.7.1.7
   ATP + D-Mannose => ADP + H+ + D-Mannose 6-phosphate  (cytosol)

5. salicylaldehyde:NAD+ oxidoreductase
   H2O + NAD+ + Salicylaldehyde <=> 2 H+ + NADH + Salicylic acid, o-Hydroxybenzoic acid  (cytosol)
   Genes: WP_014608459.1 or STND_RS06220

6. xylose isomerase, EC 5.3.1.5
   D-glucose <=> D-Fructose  (cytosol)
   Genes: STND_RS01120 or H0506_RS01135 [WP_011680683.1]

7. Hexokinase (D-Fructose:ATP), EC 2.7.1.1, 2.7.1.4
   ATP + D-Fructose => ADP + D-Fructose 6-phosphate + H+  (cytosol)
   Genes: scrK [WP_002947708.1] or STND_RS08200

8. Ketohexokinase, EC 2.7.1.3
   ATP + D-Fructose => ADP + D-Fructose 1-phosphate + H+  (cytosol)
   Genes: STND_RS04045

9. D-Fructose 1-Phosphate D-Glyceraldehyde-3-Phosphate-Lyase, EC 4.1.2.13
   D-Fructose 1-phosphate <=> Dihydroxyacetone phosphate + D-Glyceraldehyde  (cytosol)
   Genes: STND_RS09095

10. Triokinase, EC 2.7.1.28
   ATP + D-Glyceraldehyde => ADP + Glyceraldehyde 3-phosphate + H+  (cytosol)
   Genes: STND_RS03290 or WP_011680937.1

Genes: STND_RS09095, WP_024009891.1, STND_RS04715, WP_014607881.1, STND_RS04720, WP_014608013.1, STND_RS02180, scrK, STND_RS08200, STND_RS04045, WP_024704290.1, STND_RS06410, manA, STND_RS06415, STND_RS08195, WP_014621760.1, WP_014608459.1, STND_RS06220, STND_RS03290, WP_011680937.1, STND_RS01120, H0506_RS01135

Subsystem: Fructose and mannose metabolism